Fatty acid biosynthesis - Marasmius oreades (fairy-ring mushroom)
KEGG pathway more00061
Organism: Marasmius oreades (fairy-ring mushroom) (Eukaryotes > Fungi > Basidiomycetes > Agaricomycetes)
Genes are placed on KEGG's reference pathway by orthology. The organism may not use every step.
Class: Metabolism > Lipid metabolism

[Fatty acid biosynthesis, elongation (module M00083, complete in this genome)]
(1) Acetyl-[acyl-carrier protein] + Malonyl-[acyl-carrier protein] => Acetoacetyl-[acp]. Acetyl-[acyl-carrier protein] + Malonyl-[acyl-carrier protein] <=> Acetoacetyl-[acp] + CO2 + Acyl-carrier protein (R04355, EC 2.3.1.86). Catalysed by fatty acid synthase subunit alpha, fungi type: E1B28_011100 (66080175).
(2) Acetoacetyl-[acp] <=> (3R)-3-Hydroxybutanoyl-[acyl-carrier protein]. (3R)-3-Hydroxybutanoyl-[acyl-carrier protein] + NADP+ <=> Acetoacetyl-[acp] + NADPH + H+ (R04533, EC 1.1.1.100, 2.3.1.86). Catalysed by 3-oxoacyl-[acyl-carrier protein] reductase: E1B28_000704 (66069780), E1B28_005894 (66074970), E1B28_009617 (66078693); fatty acid synthase subunit alpha, fungi type: E1B28_011100.
(3) (3R)-3-Hydroxybutanoyl-[acyl-carrier protein] <=> But-2-enoyl-[acyl-carrier protein]. (3R)-3-Hydroxybutanoyl-[acyl-carrier protein] <=> But-2-enoyl-[acyl-carrier protein] + H2O (R04428, EC 2.3.1.86). Catalysed by fatty acid synthase subunit beta, fungi type: E1B28_011100.
(4) But-2-enoyl-[acyl-carrier protein] <=> Butyryl-[acp]. Butyryl-[acp] + NADP+ <=> But-2-enoyl-[acyl-carrier protein] + NADPH + H+ (R04430, EC 2.3.1.86, 1.3.1.-). Catalysed by fatty acid synthase subunit beta, fungi type: E1B28_011100; mitochondrial enoyl-[acyl-carrier protein] reductase / trans-2-enoyl-CoA reductase: E1B28_005987 (66075063), E1B28_005989 (66075065).
(5) Butyryl-[acp] + Malonyl-[acyl-carrier protein] => 3-Oxohexanoyl-[acp]. Butyryl-[acp] + Malonyl-[acyl-carrier protein] <=> 3-Oxohexanoyl-[acp] + CO2 + Acyl-carrier protein (R04952, EC 2.3.1.86). Catalysed by fatty acid synthase subunit alpha, fungi type: E1B28_011100.
(6) 3-Oxohexanoyl-[acp] <=> (3R)-3-Hydroxyhexanoyl-[acyl-carrier protein]. (3R)-3-Hydroxyhexanoyl-[acyl-carrier protein] + NADP+ <=> 3-Oxohexanoyl-[acp] + NADPH + H+ (R04953, EC 1.1.1.100, 2.3.1.86). Catalysed by 3-oxoacyl-[acyl-carrier protein] reductase: E1B28_000704, E1B28_005894, E1B28_009617; fatty acid synthase subunit alpha, fungi type: E1B28_011100.
(7) (3R)-3-Hydroxyhexanoyl-[acyl-carrier protein] <=> trans-Hex-2-enoyl-[acp]. (3R)-3-Hydroxyhexanoyl-[acyl-carrier protein] <=> trans-Hex-2-enoyl-[acp] + H2O (R04954, EC 2.3.1.86). Catalysed by fatty acid synthase subunit beta, fungi type: E1B28_011100.
(8) trans-Hex-2-enoyl-[acp] <=> Hexanoyl-[acp]. Hexanoyl-[acp] + NADP+ <=> trans-Hex-2-enoyl-[acp] + NADPH + H+ (R04956, EC 2.3.1.86, 1.3.1.-). Catalysed by fatty acid synthase subunit beta, fungi type: E1B28_011100; mitochondrial enoyl-[acyl-carrier protein] reductase / trans-2-enoyl-CoA reductase: E1B28_005987, E1B28_005989.
(9) Hexanoyl-[acp] + Malonyl-[acyl-carrier protein] => 3-Oxooctanoyl-[acp]. Hexanoyl-[acp] + Malonyl-[acyl-carrier protein] <=> 3-Oxooctanoyl-[acp] + CO2 + Acyl-carrier protein (R04957, EC 2.3.1.86). Catalysed by fatty acid synthase subunit alpha, fungi type: E1B28_011100.
(10) 3-Oxooctanoyl-[acp] <=> (3R)-3-Hydroxyoctanoyl-[acyl-carrier protein]. (3R)-3-Hydroxyoctanoyl-[acyl-carrier protein] + NADP+ <=> 3-Oxooctanoyl-[acp] + NADPH + H+ (R04536, EC 1.1.1.100, 2.3.1.86). Catalysed by 3-oxoacyl-[acyl-carrier protein] reductase: E1B28_000704, E1B28_005894, E1B28_009617; fatty acid synthase subunit alpha, fungi type: E1B28_011100.
(11) (3R)-3-Hydroxyoctanoyl-[acyl-carrier protein] <=> trans-Oct-2-enoyl-[acp]. (3R)-3-Hydroxyoctanoyl-[acyl-carrier protein] <=> trans-Oct-2-enoyl-[acp] + H2O (R04537, EC 2.3.1.86). Catalysed by fatty acid synthase subunit beta, fungi type: E1B28_011100.
(12) trans-Oct-2-enoyl-[acp] <=> Octanoyl-[acp]. Octanoyl-[acp] + NADP+ <=> trans-Oct-2-enoyl-[acp] + NADPH + H+ (R04959, EC 2.3.1.86, 1.3.1.-). Catalysed by fatty acid synthase subunit beta, fungi type: E1B28_011100; mitochondrial enoyl-[acyl-carrier protein] reductase / trans-2-enoyl-CoA reductase: E1B28_005987, E1B28_005989.
(13) Octanoyl-[acp] + Malonyl-[acyl-carrier protein] => 3-Oxodecanoyl-[acp]. Octanoyl-[acp] + Malonyl-[acyl-carrier protein] <=> 3-Oxodecanoyl-[acp] + CO2 + Acyl-carrier protein (R04960, EC 2.3.1.86). Catalysed by fatty acid synthase subunit alpha, fungi type: E1B28_011100.
(14) 3-Oxodecanoyl-[acp] <=> (3R)-3-Hydroxydecanoyl-[acyl-carrier protein]. (3R)-3-Hydroxydecanoyl-[acyl-carrier protein] + NADP+ <=> 3-Oxodecanoyl-[acp] + NADPH (R04534, EC 1.1.1.100, 2.3.1.86). Catalysed by 3-oxoacyl-[acyl-carrier protein] reductase: E1B28_000704, E1B28_005894, E1B28_009617; fatty acid synthase subunit alpha, fungi type: E1B28_011100.
(15) (3R)-3-Hydroxydecanoyl-[acyl-carrier protein] <=> trans-Dec-2-enoyl-[acp]. (3R)-3-Hydroxydecanoyl-[acyl-carrier protein] <=> trans-Dec-2-enoyl-[acp] + H2O (R04535, EC 2.3.1.86). Catalysed by fatty acid synthase subunit beta, fungi type: E1B28_011100.
(16) trans-Dec-2-enoyl-[acp] <=> Decanoyl-[acp]. Decanoyl-[acp] + NADP+ <=> trans-Dec-2-enoyl-[acp] + NADPH + H+ (R04962, EC 2.3.1.86, 1.3.1.-). Catalysed by fatty acid synthase subunit beta, fungi type: E1B28_011100; mitochondrial enoyl-[acyl-carrier protein] reductase / trans-2-enoyl-CoA reductase: E1B28_005987, E1B28_005989.
(17) Decanoyl-[acp] + Malonyl-[acyl-carrier protein] => 3-Oxododecanoyl-[acp]. Decanoyl-[acp] + Malonyl-[acyl-carrier protein] <=> 3-Oxododecanoyl-[acp] + CO2 + Acyl-carrier protein (R04963, EC 2.3.1.86). Catalysed by fatty acid synthase subunit alpha, fungi type: E1B28_011100.
(18) 3-Oxododecanoyl-[acp] <=> (3R)-3-Hydroxydodecanoyl-[acyl-carrier protein]. (3R)-3-Hydroxydodecanoyl-[acyl-carrier protein] + NADP+ <=> 3-Oxododecanoyl-[acp] + NADPH + H+ (R04964, EC 1.1.1.100, 2.3.1.86). Catalysed by 3-oxoacyl-[acyl-carrier protein] reductase: E1B28_000704, E1B28_005894, E1B28_009617; fatty acid synthase subunit alpha, fungi type: E1B28_011100.
(19) (3R)-3-Hydroxydodecanoyl-[acyl-carrier protein] <=> trans-Dodec-2-enoyl-[acp]. (3R)-3-Hydroxydodecanoyl-[acyl-carrier protein] <=> trans-Dodec-2-enoyl-[acp] + H2O (R04965, EC 2.3.1.86). Catalysed by fatty acid synthase subunit beta, fungi type: E1B28_011100.
(20) trans-Dodec-2-enoyl-[acp] <=> Dodecanoyl-[acyl-carrier protein]. Dodecanoyl-[acyl-carrier protein] + NADP+ <=> trans-Dodec-2-enoyl-[acp] + NADPH + H+ (R04725, EC 2.3.1.86, 1.3.1.-). Catalysed by fatty acid synthase subunit beta, fungi type: E1B28_011100; mitochondrial enoyl-[acyl-carrier protein] reductase / trans-2-enoyl-CoA reductase: E1B28_005987, E1B28_005989.
(21) Dodecanoyl-[acyl-carrier protein] + Malonyl-[acyl-carrier protein] => 3-Oxotetradecanoyl-[acp]. Dodecanoyl-[acyl-carrier protein] + Malonyl-[acyl-carrier protein] <=> 3-Oxotetradecanoyl-[acp] + CO2 + Acyl-carrier protein (R04726, EC 2.3.1.86). Catalysed by fatty acid synthase subunit alpha, fungi type: E1B28_011100.
(22) 3-Oxotetradecanoyl-[acp] <=> (3R)-3-Hydroxytetradecanoyl-[acyl-carrier protein]. (3R)-3-Hydroxytetradecanoyl-[acyl-carrier protein] + NADP+ <=> 3-Oxotetradecanoyl-[acp] + NADPH + H+ (R04566, EC 1.1.1.100, 2.3.1.86). Catalysed by 3-oxoacyl-[acyl-carrier protein] reductase: E1B28_000704, E1B28_005894, E1B28_009617; fatty acid synthase subunit alpha, fungi type: E1B28_011100.
(23) (3R)-3-Hydroxytetradecanoyl-[acyl-carrier protein] <=> trans-Tetradec-2-enoyl-[acp]. (3R)-3-Hydroxytetradecanoyl-[acyl-carrier protein] <=> trans-Tetradec-2-enoyl-[acp] + H2O (R04568, EC 2.3.1.86). Catalysed by fatty acid synthase subunit beta, fungi type: E1B28_011100.
(24) trans-Tetradec-2-enoyl-[acp] <=> Tetradecanoyl-[acp]. Tetradecanoyl-[acp] + NADP+ <=> trans-Tetradec-2-enoyl-[acp] + NADPH + H+ (R04967, EC 2.3.1.86, 1.3.1.-). Catalysed by fatty acid synthase subunit beta, fungi type: E1B28_011100; mitochondrial enoyl-[acyl-carrier protein] reductase / trans-2-enoyl-CoA reductase: E1B28_005987, E1B28_005989.
(25) Tetradecanoyl-[acp] + Malonyl-[acyl-carrier protein] => 3-Oxohexadecanoyl-[acp]. Tetradecanoyl-[acp] + Malonyl-[acyl-carrier protein] <=> 3-Oxohexadecanoyl-[acp] + CO2 + Acyl-carrier protein (R04968, EC 2.3.1.86). Catalysed by fatty acid synthase subunit alpha, fungi type: E1B28_011100.
(26) 3-Oxohexadecanoyl-[acp] <=> (3R)-3-Hydroxypalmitoyl-[acyl-carrier protein]. (3R)-3-Hydroxypalmitoyl-[acyl-carrier protein] + NADP+ <=> 3-Oxohexadecanoyl-[acp] + NADPH + H+ (R04543, EC 1.1.1.100, 2.3.1.86). Catalysed by 3-oxoacyl-[acyl-carrier protein] reductase: E1B28_000704, E1B28_005894, E1B28_009617; fatty acid synthase subunit alpha, fungi type: E1B28_011100.
(27) (3R)-3-Hydroxypalmitoyl-[acyl-carrier protein] <=> trans-Hexadec-2-enoyl-[acp]. (3R)-3-Hydroxypalmitoyl-[acyl-carrier protein] <=> trans-Hexadec-2-enoyl-[acp] + H2O (R04544, EC 2.3.1.86). Catalysed by fatty acid synthase subunit beta, fungi type: E1B28_011100.
(28) trans-Hexadec-2-enoyl-[acp] <=> Hexadecanoyl-[acp]. Hexadecanoyl-[acp] + NADP+ <=> trans-Hexadec-2-enoyl-[acp] + NADPH + H+ (R04970, EC 2.3.1.86, 1.3.1.-). Catalysed by fatty acid synthase subunit beta, fungi type: E1B28_011100; mitochondrial enoyl-[acyl-carrier protein] reductase / trans-2-enoyl-CoA reductase: E1B28_005987, E1B28_005989.

[Fatty acid biosynthesis, initiation (module M00082, complete in this genome)]
(1) Acetyl-CoA <=> Malonyl-CoA. ATP + Acetyl-CoA + HCO3- <=> ADP + Orthophosphate + Malonyl-CoA (R00742, EC 6.4.1.2). Catalysed by acetyl-CoA carboxylase / biotin carboxylase 1: E1B28_007224 (66076300).
(2) Malonyl-CoA => Malonyl-[acyl-carrier protein]. Malonyl-CoA + Acyl-carrier protein <=> CoA + Malonyl-[acyl-carrier protein] (R01626, EC 2.3.1.86). Catalysed by fatty acid synthase subunit beta, fungi type: E1B28_011100.
(3) From the substrate of step 1: Acetyl-CoA => Acetyl-[acyl-carrier protein]. Acetyl-CoA + Acyl-carrier protein <=> CoA + Acetyl-[acyl-carrier protein] (R01624, EC 2.3.1.86). Catalysed by fatty acid synthase subunit beta, fungi type: E1B28_011100.
(4) Acetyl-[acyl-carrier protein] + Malonyl-[acyl-carrier protein] => Acetoacetyl-[acp]. Reaction R04355 (E1B28_011100), as in step 1 of module M00083.

[Further reactions]
- Hexadecanoic acid => Palmitoyl-CoA. ATP + Hexadecanoic acid + CoA <=> AMP + Palmitoyl-CoA + Diphosphate (R01280, EC 6.2.1.3). Catalysed by long-chain-fatty-acid---CoA ligase: E1B28_002563 (66071639), E1B28_013814 (66082889).
- 3-Oxoacyl-[acyl-carrier protein] <=> (3R)-3-Hydroxyacyl-[acyl-carrier protein]. (3R)-3-Hydroxyacyl-[acyl-carrier protein] + NADP+ <=> 3-Oxoacyl-[acyl-carrier protein] + NADPH + H+ (R02767, EC 1.1.1.100). Catalysed by 3-oxoacyl-[acyl-carrier protein] reductase: E1B28_000704, E1B28_005894, E1B28_009617.
- trans-2,3-Dehydroacyl-[acyl-carrier protein] <=> Acyl-[acyl-carrier protein]. Acyl-[acyl-carrier protein] + NADP+ <=> trans-2,3-Dehydroacyl-[acyl-carrier protein] + NADPH + H+ (R01404, EC 1.3.1.-). Catalysed by fatty acid synthase subunit beta, fungi type: E1B28_011100; mitochondrial enoyl-[acyl-carrier protein] reductase / trans-2-enoyl-CoA reductase: E1B28_005987, E1B28_005989.
- 3-Oxostearoyl-[acp] <=> (3R)-3-Hydroxyoctadecanoyl-[acyl-carrier protein]. 3-Oxostearoyl-[acp] + NADPH + H+ <=> (3R)-3-Hydroxyoctadecanoyl-[acyl-carrier protein] + NADP+ (R07763, EC 1.1.1.100). Catalysed by 3-oxoacyl-[acyl-carrier protein] reductase: E1B28_000704, E1B28_005894, E1B28_009617.
- Hexadecanoyl-[acp] => Palmitoyl-CoA. Hexadecanoyl-[acp] + CoA <=> Palmitoyl-CoA + Acyl-carrier protein (R10700, EC 2.3.1.86). Catalysed by fatty acid synthase subunit beta, fungi type: E1B28_011100.
- Long-chain fatty acid => Long-chain acyl-CoA. ATP + Long-chain fatty acid + CoA <=> AMP + Diphosphate + Long-chain acyl-CoA (R00390, EC 6.2.1.3). Catalysed by long-chain-fatty-acid---CoA ligase: E1B28_002563, E1B28_013814.
- Malonyl-CoA + Acetyl-CoA => Long-chain acyl-CoA. Acetyl-CoA + n Malonyl-CoA + 2n NADPH + 4n H+ <=> Long-chain acyl-CoA + n CoA + n CO2 + 2n NADP+ + n H2O (R05190, EC 2.3.1.86). Catalysed by fatty acid synthase subunit alpha, fungi type: E1B28_011100.

[Other genes on the map]
- E1B28_001166 (66070242): uncharacterized protein [K03955]

[Modules complete in this genome]
- beta-Oxidation, acyl-CoA synthesis (M00086)
- Fatty acid biosynthesis, initiation (M00082)
- Fatty acid biosynthesis, elongation (M00083)
